CTP biosynthesis via salvage pathway in Sylvia atricapilla

Class: Pyrimidine metabolism. Proteins placed by automatic annotation (unreviewed entries).

Sub-pathway: CTP from cytidine
Step 1 of 3: uridine/cytidine kinase (EC 2.7.1.48). Genes: Uck1 (SYLATR_R07708, A0A7K7E424), Uck2 (SYLATR_R03779, A0A7K7EB25)
  uridine + ATP = UMP + ADP + H(+) [RHEA:16825]
  cytidine + ATP = CMP + ADP + H(+) [RHEA:24674]
Step 1 of 3: uridine/cytidine kinase (EC 2.7.1.48). Genes: Uckl1_1 (SYLATR_R12136, A0A7K7EKN0)
  cytidine + ATP = CMP + ADP + H(+) [RHEA:24674]
  uridine + ATP = UMP + ADP + H(+) [RHEA:16825]
